A KEGG organism pathway
Organism: Diachasma alloeum (Eukaryotes > Animals > Insects > Hymenoptera)
Derived from the reference map by orthology, which does not show that the pathway is active here.

Reaction sequence 1:
(1) Acetyl-[acyl-carrier protein] + Malonyl-[acyl-carrier protein] => Acetoacetyl-[acp]. Acetyl-[acyl-carrier protein] + Malonyl-[acyl-carrier protein] <=> Acetoacetyl-[acp] + CO2 + Acyl-carrier protein (R04355, EC 2.3.1.179, 2.3.1.85). Catalysed by fatty acid synthase, animal type: 107038444, 107038445, 107038474, 107038498, 107038503, FASN1 (107047821); 3-oxoacyl-[acyl-carrier-protein] synthase II: 107044605.
(2) Acetoacetyl-[acp] <=> (3R)-3-Hydroxybutanoyl-[acyl-carrier protein]. (3R)-3-Hydroxybutanoyl-[acyl-carrier protein] + NADP+ <=> Acetoacetyl-[acp] + NADPH + H+ (R04533, EC 2.3.1.85). Catalysed by fatty acid synthase, animal type: 107038444, 107038445, 107038474, 107038498, 107038503, FASN1.
(3) (3R)-3-Hydroxybutanoyl-[acyl-carrier protein] <=> But-2-enoyl-[acyl-carrier protein]. (3R)-3-Hydroxybutanoyl-[acyl-carrier protein] <=> But-2-enoyl-[acyl-carrier protein] + H2O (R04428, EC 2.3.1.85). Catalysed by fatty acid synthase, animal type: 107038444, 107038445, 107038474, 107038498, 107038503, FASN1.
(4) But-2-enoyl-[acyl-carrier protein] <=> Butyryl-[acp]. Butyryl-[acp] + NADP+ <=> But-2-enoyl-[acyl-carrier protein] + NADPH + H+ (R04430, EC 2.3.1.85, 1.3.1.-). Catalysed by fatty acid synthase, animal type: 107038444, 107038445, 107038474, 107038498, 107038503, FASN1; mitochondrial enoyl-[acyl-carrier protein] reductase / trans-2-enoyl-CoA reductase: 107039665.
(5) Butyryl-[acp] + Malonyl-[acyl-carrier protein] => 3-Oxohexanoyl-[acp]. Butyryl-[acp] + Malonyl-[acyl-carrier protein] <=> 3-Oxohexanoyl-[acp] + CO2 + Acyl-carrier protein (R04952, EC 2.3.1.179, 2.3.1.85). Catalysed by fatty acid synthase, animal type: 107038444, 107038445, 107038474, 107038498, 107038503, FASN1; 3-oxoacyl-[acyl-carrier-protein] synthase II: 107044605.
(6) 3-Oxohexanoyl-[acp] <=> (3R)-3-Hydroxyhexanoyl-[acyl-carrier protein]. (3R)-3-Hydroxyhexanoyl-[acyl-carrier protein] + NADP+ <=> 3-Oxohexanoyl-[acp] + NADPH + H+ (R04953, EC 2.3.1.85). Catalysed by fatty acid synthase, animal type: 107038444, 107038445, 107038474, 107038498, 107038503, FASN1.
(7) (3R)-3-Hydroxyhexanoyl-[acyl-carrier protein] <=> trans-Hex-2-enoyl-[acp]. (3R)-3-Hydroxyhexanoyl-[acyl-carrier protein] <=> trans-Hex-2-enoyl-[acp] + H2O (R04954, EC 2.3.1.85). Catalysed by fatty acid synthase, animal type: 107038444, 107038445, 107038474, 107038498, 107038503, FASN1.
(8) trans-Hex-2-enoyl-[acp] <=> Hexanoyl-[acp]. Hexanoyl-[acp] + NADP+ <=> trans-Hex-2-enoyl-[acp] + NADPH + H+ (R04956, EC 2.3.1.85, 1.3.1.-). Catalysed by fatty acid synthase, animal type: 107038444, 107038445, 107038474, 107038498, 107038503, FASN1; mitochondrial enoyl-[acyl-carrier protein] reductase / trans-2-enoyl-CoA reductase: 107039665.
(9) Hexanoyl-[acp] + Malonyl-[acyl-carrier protein] => 3-Oxooctanoyl-[acp]. Hexanoyl-[acp] + Malonyl-[acyl-carrier protein] <=> 3-Oxooctanoyl-[acp] + CO2 + Acyl-carrier protein (R04957, EC 2.3.1.179, 2.3.1.85). Catalysed by fatty acid synthase, animal type: 107038444, 107038445, 107038474, 107038498, 107038503, FASN1; 3-oxoacyl-[acyl-carrier-protein] synthase II: 107044605.
(10) 3-Oxooctanoyl-[acp] <=> (3R)-3-Hydroxyoctanoyl-[acyl-carrier protein]. (3R)-3-Hydroxyoctanoyl-[acyl-carrier protein] + NADP+ <=> 3-Oxooctanoyl-[acp] + NADPH + H+ (R04536, EC 2.3.1.85). Catalysed by fatty acid synthase, animal type: 107038444, 107038445, 107038474, 107038498, 107038503, FASN1.
(11) (3R)-3-Hydroxyoctanoyl-[acyl-carrier protein] <=> trans-Oct-2-enoyl-[acp]. (3R)-3-Hydroxyoctanoyl-[acyl-carrier protein] <=> trans-Oct-2-enoyl-[acp] + H2O (R04537, EC 2.3.1.85). Catalysed by fatty acid synthase, animal type: 107038444, 107038445, 107038474, 107038498, 107038503, FASN1.
(12) trans-Oct-2-enoyl-[acp] <=> Octanoyl-[acp]. Octanoyl-[acp] + NADP+ <=> trans-Oct-2-enoyl-[acp] + NADPH + H+ (R04959, EC 2.3.1.85, 1.3.1.-). Catalysed by fatty acid synthase, animal type: 107038444, 107038445, 107038474, 107038498, 107038503, FASN1; mitochondrial enoyl-[acyl-carrier protein] reductase / trans-2-enoyl-CoA reductase: 107039665.
(13) Octanoyl-[acp] + Malonyl-[acyl-carrier protein] => 3-Oxodecanoyl-[acp]. Octanoyl-[acp] + Malonyl-[acyl-carrier protein] <=> 3-Oxodecanoyl-[acp] + CO2 + Acyl-carrier protein (R04960, EC 2.3.1.179, 2.3.1.85). Catalysed by fatty acid synthase, animal type: 107038444, 107038445, 107038474, 107038498, 107038503, FASN1; 3-oxoacyl-[acyl-carrier-protein] synthase II: 107044605.
(14) 3-Oxodecanoyl-[acp] <=> (3R)-3-Hydroxydecanoyl-[acyl-carrier protein]. (3R)-3-Hydroxydecanoyl-[acyl-carrier protein] + NADP+ <=> 3-Oxodecanoyl-[acp] + NADPH (R04534, EC 2.3.1.85). Catalysed by fatty acid synthase, animal type: 107038444, 107038445, 107038474, 107038498, 107038503, FASN1.
(15) (3R)-3-Hydroxydecanoyl-[acyl-carrier protein] <=> trans-Dec-2-enoyl-[acp]. (3R)-3-Hydroxydecanoyl-[acyl-carrier protein] <=> trans-Dec-2-enoyl-[acp] + H2O (R04535, EC 2.3.1.85). Catalysed by fatty acid synthase, animal type: 107038444, 107038445, 107038474, 107038498, 107038503, FASN1.
(16) trans-Dec-2-enoyl-[acp] <=> Decanoyl-[acp]. Decanoyl-[acp] + NADP+ <=> trans-Dec-2-enoyl-[acp] + NADPH + H+ (R04962, EC 2.3.1.85, 1.3.1.-). Catalysed by fatty acid synthase, animal type: 107038444, 107038445, 107038474, 107038498, 107038503, FASN1; mitochondrial enoyl-[acyl-carrier protein] reductase / trans-2-enoyl-CoA reductase: 107039665.
(17) Decanoyl-[acp] + Malonyl-[acyl-carrier protein] => 3-Oxododecanoyl-[acp]. Decanoyl-[acp] + Malonyl-[acyl-carrier protein] <=> 3-Oxododecanoyl-[acp] + CO2 + Acyl-carrier protein (R04963, EC 2.3.1.179, 2.3.1.85). Catalysed by fatty acid synthase, animal type: 107038444, 107038445, 107038474, 107038498, 107038503, FASN1; 3-oxoacyl-[acyl-carrier-protein] synthase II: 107044605.
(18) 3-Oxododecanoyl-[acp] <=> (3R)-3-Hydroxydodecanoyl-[acyl-carrier protein]. (3R)-3-Hydroxydodecanoyl-[acyl-carrier protein] + NADP+ <=> 3-Oxododecanoyl-[acp] + NADPH + H+ (R04964, EC 2.3.1.85). Catalysed by fatty acid synthase, animal type: 107038444, 107038445, 107038474, 107038498, 107038503, FASN1.
(19) (3R)-3-Hydroxydodecanoyl-[acyl-carrier protein] <=> trans-Dodec-2-enoyl-[acp]. (3R)-3-Hydroxydodecanoyl-[acyl-carrier protein] <=> trans-Dodec-2-enoyl-[acp] + H2O (R04965, EC 2.3.1.85). Catalysed by fatty acid synthase, animal type: 107038444, 107038445, 107038474, 107038498, 107038503, FASN1.
(20) trans-Dodec-2-enoyl-[acp] <=> Dodecanoyl-[acyl-carrier protein]. Dodecanoyl-[acyl-carrier protein] + NADP+ <=> trans-Dodec-2-enoyl-[acp] + NADPH + H+ (R04725, EC 2.3.1.85, 1.3.1.-). Catalysed by fatty acid synthase, animal type: 107038444, 107038445, 107038474, 107038498, 107038503, FASN1; mitochondrial enoyl-[acyl-carrier protein] reductase / trans-2-enoyl-CoA reductase: 107039665.
(21) Dodecanoyl-[acyl-carrier protein] + Malonyl-[acyl-carrier protein] => 3-Oxotetradecanoyl-[acp]. Dodecanoyl-[acyl-carrier protein] + Malonyl-[acyl-carrier protein] <=> 3-Oxotetradecanoyl-[acp] + CO2 + Acyl-carrier protein (R04726, EC 2.3.1.179, 2.3.1.85). Catalysed by fatty acid synthase, animal type: 107038444, 107038445, 107038474, 107038498, 107038503, FASN1; 3-oxoacyl-[acyl-carrier-protein] synthase II: 107044605.
(22) 3-Oxotetradecanoyl-[acp] <=> (3R)-3-Hydroxytetradecanoyl-[acyl-carrier protein]. (3R)-3-Hydroxytetradecanoyl-[acyl-carrier protein] + NADP+ <=> 3-Oxotetradecanoyl-[acp] + NADPH + H+ (R04566, EC 2.3.1.85). Catalysed by fatty acid synthase, animal type: 107038444, 107038445, 107038474, 107038498, 107038503, FASN1.
(23) (3R)-3-Hydroxytetradecanoyl-[acyl-carrier protein] <=> trans-Tetradec-2-enoyl-[acp]. (3R)-3-Hydroxytetradecanoyl-[acyl-carrier protein] <=> trans-Tetradec-2-enoyl-[acp] + H2O (R04568, EC 2.3.1.85). Catalysed by fatty acid synthase, animal type: 107038444, 107038445, 107038474, 107038498, 107038503, FASN1.
(24) trans-Tetradec-2-enoyl-[acp] <=> Tetradecanoyl-[acp]. Tetradecanoyl-[acp] + NADP+ <=> trans-Tetradec-2-enoyl-[acp] + NADPH + H+ (R04967, EC 2.3.1.85, 1.3.1.-). Catalysed by fatty acid synthase, animal type: 107038444, 107038445, 107038474, 107038498, 107038503, FASN1; mitochondrial enoyl-[acyl-carrier protein] reductase / trans-2-enoyl-CoA reductase: 107039665.
(25) Tetradecanoyl-[acp] + Malonyl-[acyl-carrier protein] => 3-Oxohexadecanoyl-[acp]. Tetradecanoyl-[acp] + Malonyl-[acyl-carrier protein] <=> 3-Oxohexadecanoyl-[acp] + CO2 + Acyl-carrier protein (R04968, EC 2.3.1.179, 2.3.1.85). Catalysed by fatty acid synthase, animal type: 107038444, 107038445, 107038474, 107038498, 107038503, FASN1; 3-oxoacyl-[acyl-carrier-protein] synthase II: 107044605.
(26) 3-Oxohexadecanoyl-[acp] <=> (3R)-3-Hydroxypalmitoyl-[acyl-carrier protein]. (3R)-3-Hydroxypalmitoyl-[acyl-carrier protein] + NADP+ <=> 3-Oxohexadecanoyl-[acp] + NADPH + H+ (R04543, EC 2.3.1.85). Catalysed by fatty acid synthase, animal type: 107038444, 107038445, 107038474, 107038498, 107038503, FASN1.
(27) (3R)-3-Hydroxypalmitoyl-[acyl-carrier protein] <=> trans-Hexadec-2-enoyl-[acp]. (3R)-3-Hydroxypalmitoyl-[acyl-carrier protein] <=> trans-Hexadec-2-enoyl-[acp] + H2O (R04544, EC 2.3.1.85). Catalysed by fatty acid synthase, animal type: 107038444, 107038445, 107038474, 107038498, 107038503, FASN1.
(28) trans-Hexadec-2-enoyl-[acp] <=> Hexadecanoyl-[acp]. Hexadecanoyl-[acp] + NADP+ <=> trans-Hexadec-2-enoyl-[acp] + NADPH + H+ (R04970, EC 2.3.1.85, 1.3.1.-). Catalysed by fatty acid synthase, animal type: 107038444, 107038445, 107038474, 107038498, 107038503, FASN1; mitochondrial enoyl-[acyl-carrier protein] reductase / trans-2-enoyl-CoA reductase: 107039665.

Reaction sequence 2:
(1) Acetyl-CoA <=> Malonyl-CoA. ATP + Acetyl-CoA + HCO3- <=> ADP + Orthophosphate + Malonyl-CoA (R00742, EC 6.4.1.2). Catalysed by acetyl-CoA carboxylase / biotin carboxylase 1: ACC (107041161).
(2) Malonyl-CoA => Malonyl-[acyl-carrier protein]. Malonyl-CoA + Acyl-carrier protein <=> CoA + Malonyl-[acyl-carrier protein] (R01626, EC 2.3.1.39, 2.3.1.85). Catalysed by [acyl-carrier-protein] S-malonyltransferase: beg (107041992); fatty acid synthase, animal type: 107038444, 107038445, 107038474, 107038498, 107038503, FASN1.
(3) From the substrate of step 1: Acetyl-CoA => Acetyl-[acyl-carrier protein]. Acetyl-CoA + Acyl-carrier protein <=> CoA + Acetyl-[acyl-carrier protein] (R01624, EC 2.3.1.85). Catalysed by fatty acid synthase, animal type: 107038444, 107038445, 107038474, 107038498, 107038503, FASN1.
(4) Acetyl-[acyl-carrier protein] + Malonyl-[acyl-carrier protein] => Acetoacetyl-[acp]. Reaction R04355 (107038444, 107038445, 107038474, 107038498, 107038503, FASN1, 107044605), as in step 1 of reaction sequence 1.

Further reactions:
* Hexadecanoic acid => Palmitoyl-CoA. ATP + Hexadecanoic acid + CoA <=> AMP + Palmitoyl-CoA + Diphosphate (R01280, EC 6.2.1.3). Catalysed by long-chain-fatty-acid---CoA ligase: 107037078, Acsl (107045936); long-chain-fatty-acid---CoA ligase: bgm (107038220).
* Acyl-[acyl-carrier protein] + Malonyl-[acyl-carrier protein] => 3-Oxoacyl-[acyl-carrier protein]. Acyl-[acyl-carrier protein] + Malonyl-[acyl-carrier protein] <=> 3-Oxoacyl-[acyl-carrier protein] + CO2 + Acyl-carrier protein (R02768, EC 2.3.1.179). Catalysed by 3-oxoacyl-[acyl-carrier-protein] synthase II: 107044605.
* trans-2,3-Dehydroacyl-[acyl-carrier protein] <=> Acyl-[acyl-carrier protein]. Acyl-[acyl-carrier protein] + NADP+ <=> trans-2,3-Dehydroacyl-[acyl-carrier protein] + NADPH + H+ (R01404, EC 1.3.1.-). Catalysed by fatty acid synthase, animal type: 107038444, 107038445, 107038474, 107038498, 107038503, FASN1; mitochondrial enoyl-[acyl-carrier protein] reductase / trans-2-enoyl-CoA reductase: 107039665.
* Hexadecanoyl-[acp] + Malonyl-[acyl-carrier protein] => 3-Oxostearoyl-[acp]. Hexadecanoyl-[acp] + Malonyl-[acyl-carrier protein] <=> 3-Oxostearoyl-[acp] + Acyl-carrier protein + CO2 (R07762, EC 2.3.1.179). Catalysed by 3-oxoacyl-[acyl-carrier-protein] synthase II: 107044605.
* Tetradecanoyl-[acp] => Tetradecanoic acid. Tetradecanoyl-[acp] + H2O <=> Acyl-carrier protein + Tetradecanoic acid (R08159, EC 3.1.2.14). Catalysed by fatty acid synthase, animal type: 107038444, 107038445, 107038474, 107038498, 107038503, FASN1.
* Hexadecanoyl-[acp] => Hexadecanoic acid. Hexadecanoyl-[acp] + H2O <=> Acyl-carrier protein + Hexadecanoic acid (R01706, EC 2.3.1.85). Catalysed by fatty acid synthase, animal type: 107038444, 107038445, 107038474, 107038498, 107038503, FASN1.
* Malonyl-CoA + Acetyl-CoA => Long-chain fatty acid. Acetyl-CoA + n Malonyl-CoA + 2n NADPH + 2n H+ <=> Long-chain fatty acid + n CO2 + 2n NADP+ + (n+1) CoA + n H2O (R05188, EC 2.3.1.85). Catalysed by fatty acid synthase, animal type: 107038444, 107038445, 107038474, 107038498, 107038503, FASN1.
* Long-chain fatty acid => Long-chain acyl-CoA. ATP + Long-chain fatty acid + CoA <=> AMP + Diphosphate + Long-chain acyl-CoA (R00390, EC 6.2.1.3). Catalysed by long-chain-fatty-acid---CoA ligase: 107037078, Acsl; long-chain-fatty-acid---CoA ligase: bgm.
* Malonate => Malonyl-CoA. ATP + Malonate + CoA <=> AMP + Diphosphate + Malonyl-CoA (R12300, EC 6.2.1.76, 6.2.1.-). Catalysed by malonyl-CoA/methylmalonyl-CoA synthetase: Acsf3 (107044863).

Other genes on the map:
* 107038979: estradiol 17-beta-dehydrogenase 8 [K13370; EC 1.1.1.62, 1.1.1.239]

Compounds on the reference map, across all species:
Acetyl-CoA; Malonyl-CoA; Palmitoyl-CoA; Acyl-[acyl-carrier protein]; Acyl-carrier protein; Hexadecanoic acid; Malonate; Long-chain fatty acid; 3-Oxoacyl-[acyl-carrier protein]; trans-2,3-Dehydroacyl-[acyl-carrier protein]; (9Z)-Octadecenoic acid; Oleoyl-[acyl-carrier protein]; Malonyl-[acyl-carrier protein]; (3R)-3-Hydroxyacyl-[acyl-carrier protein]; Octadecanoic acid; Decanoic acid; Dodecanoic acid; Long-chain acyl-CoA; Acetyl-[acyl-carrier protein]; Octadecanoyl-[acyl-carrier protein]; cis-Dec-3-enoyl-[acp]; But-2-enoyl-[acyl-carrier protein]; (3R)-3-Hydroxybutanoyl-[acyl-carrier protein]; (3R)-3-Hydroxydecanoyl-[acyl-carrier protein]; (3R)-3-Hydroxyoctanoyl-[acyl-carrier protein]; (3R)-3-Hydroxypalmitoyl-[acyl-carrier protein]; (3R)-3-Hydroxytetradecanoyl-[acyl-carrier protein]; Dodecanoyl-[acyl-carrier protein]; Acetoacetyl-[acp]; Butyryl-[acp]; 3-Oxohexanoyl-[acp]; (3R)-3-Hydroxyhexanoyl-[acyl-carrier protein]; trans-Hex-2-enoyl-[acp]; Hexanoyl-[acp]; 3-Oxooctanoyl-[acp]; trans-Oct-2-enoyl-[acp]; Octanoyl-[acp]; 3-Oxodecanoyl-[acp]; trans-Dec-2-enoyl-[acp]; Decanoyl-[acp]; 3-Oxododecanoyl-[acp]; (3R)-3-Hydroxydodecanoyl-[acyl-carrier protein]; trans-Dodec-2-enoyl-[acp]; 3-Oxotetradecanoyl-[acp]; trans-Tetradec-2-enoyl-[acp]; Tetradecanoyl-[acp]; 3-Oxohexadecanoyl-[acp]; trans-Hexadec-2-enoyl-[acp]; Hexadecanoyl-[acp]; Octanoic acid; Tetradecanoic acid; (9Z)-Hexadecenoic acid; 3-Oxostearoyl-[acp]; (3R)-3-Hydroxyoctadecanoyl-[acyl-carrier protein]; (2E)-Octadecenoyl-[acp]; Hexadecenoyl-[acyl-carrier protein]; Long-chain acyl-[acyl-carrier protein]; n-7 Unsaturated acyl-[acyl-carrier protein]

The pathway described above: Fatty acid biosynthesis - Diachasma alloeum
KEGG pathway dam00061
Class: Metabolism > Lipid metabolism

Modules complete in this genome:
* beta-Oxidation, acyl-CoA synthesis (M00086)
* Fatty acid biosynthesis, initiation (M00082)
* Fatty acid biosynthesis, elongation (M00083)

Related pathways:
* Citrate cycle (TCA cycle); Fatty acid elongation; Fatty acid degradation; beta-Alanine metabolism; Glycerolipid metabolism; Glycerophospholipid metabolism; Pyruvate metabolism; Lipoic acid metabolism
